Regulon: F511_23155 targets
Species: Dorcoceras hygrometricum
Database: PlantRegMap
Method: promoter scan with the factor's binding motif, no further support

Genes with the motif in their promoter (805):
F511_00025, F511_00052, F511_00195, F511_00264, F511_00295, F511_00363, F511_00439, F511_00501, F511_00569, F511_00592, F511_00713, F511_00849, F511_00964, F511_00966, F511_01172, F511_01195, F511_01217, F511_01218, F511_01277, F511_01423, F511_01598, F511_01867, F511_01920, F511_02040, F511_02157,
F511_02158, F511_02159, F511_02162, F511_02181, F511_02215, F511_02245, F511_02580, F511_02588, F511_02667, F511_02686, F511_02814, F511_02815, F511_02881, F511_02905, F511_02966, F511_03201, F511_03207, F511_03553, F511_03556, F511_03604, F511_03606, F511_03731, F511_03937, F511_04113, F511_04115,
F511_04169, F511_04259, F511_04275, F511_04281, F511_04412, F511_04429, F511_04634, F511_04671, F511_04679, F511_04763, F511_05009, F511_05128, F511_05140, F511_05180, F511_05186, F511_05210, F511_05258, F511_05402, F511_05467, F511_05532, F511_05556, F511_05561, F511_05574, F511_05728, F511_05755,
F511_05847, F511_05905, F511_05910, F511_06025, F511_06213, F511_06293, F511_06296, F511_06320, F511_06342, F511_06420, F511_06486, F511_06530, F511_06913, F511_06956, F511_06957, F511_07130, F511_07312, F511_07431, F511_07510, F511_07523, F511_07747, F511_07840, F511_07870, F511_07903, F511_08158,
F511_08220, F511_08226, F511_08268, F511_08370, F511_08424, F511_08471, F511_08571, F511_08643, F511_08806, F511_08818, F511_08842, F511_08896, F511_08897, F511_09080, F511_09126, F511_09215, F511_09242, F511_09278, F511_09280, F511_09300, F511_09350, F511_09424, F511_09606, F511_09635, F511_09642,
F511_09678, F511_09805, F511_09810, F511_09919, F511_09981, F511_10085, F511_10326, F511_10355, F511_10486, F511_10506, F511_10551, F511_10554, F511_10569, F511_10637, F511_10847, F511_10882, F511_10954, F511_11102, F511_11133, F511_11150, F511_11194, F511_11197, F511_11244, F511_11246, F511_11258,
F511_11259, F511_11289, F511_11349, F511_11520, F511_11580, F511_11603, F511_11732, F511_11757, F511_11771, F511_11833, F511_11835, F511_11847, F511_11948, F511_11968, F511_11969, F511_12135, F511_12207, F511_12341, F511_12359, F511_12581, F511_12614, F511_12721, F511_12793, F511_12824, F511_12900,
F511_12921, F511_13082, F511_13128, F511_13144, F511_13195, F511_13218, F511_13265, F511_13328, F511_13422, F511_13537, F511_13573, F511_13606, F511_13646, F511_13647, F511_13659, F511_13753, F511_13781, F511_13834, F511_13880, F511_14016, F511_14118, F511_14132, F511_14234, F511_14291, F511_14436,
F511_14482, F511_14578, F511_14587, F511_14598, F511_14699, F511_14721, F511_14756, F511_14791, F511_14939, F511_15003, F511_15004, F511_15114, F511_15164, F511_15176, F511_15199, F511_15233, F511_15388, F511_15391, F511_15407, F511_15475, F511_15559, F511_15609, F511_15645, F511_15691, F511_15859,
F511_15860, F511_15870, F511_15871, F511_15960, F511_15974, F511_15981, F511_16020, F511_16098, F511_16291, F511_16332, F511_16354, F511_16361, F511_16441, F511_16447, F511_16459, F511_16471, F511_16482, F511_16494, F511_16552, F511_16644, F511_16679, F511_16680, F511_16827, F511_16907, F511_17008,
F511_17447, F511_17463, F511_17495, F511_17499, F511_17513, F511_17527, F511_17547, F511_17571, F511_17573, F511_17610, F511_17622, F511_17628, F511_17664, F511_17689, F511_17849, F511_17900, F511_17909, F511_18037, F511_18038, F511_18173, F511_18265, F511_18268, F511_18339, F511_18488, F511_18511,
F511_18758, F511_18799, F511_18865, F511_18878, F511_18881, F511_18886, F511_18945, F511_19004, F511_19017, F511_19023, F511_19090, F511_19122, F511_19124, F511_19197, F511_19231, F511_19240, F511_19275, F511_19305, F511_19366, F511_19369, F511_19410, F511_19429, F511_19454, F511_19489, F511_19516,
F511_19687, F511_19782, F511_19823, F511_19846, F511_19882, F511_20021, F511_20104, F511_20291, F511_20364, F511_20375, F511_20381, F511_20477, F511_20538, F511_20648, F511_20653, F511_20703, F511_20732, F511_20871, F511_20962, F511_21020, F511_21122, F511_21132, F511_21146, F511_21216, F511_21275,
F511_21348, F511_21368, F511_21407, F511_21547, F511_21792, F511_21795, F511_21812, F511_21815, F511_21982, F511_21984, F511_21986, F511_22199, F511_22220, F511_22294, F511_22305, F511_22307, F511_22355, F511_22366, F511_22431, F511_22651, F511_22744, F511_22757, F511_22761, F511_22851, F511_22891,
F511_22922, F511_23010, F511_23095, F511_23375, F511_23459, F511_23469, F511_23513, F511_23640, F511_23720, F511_23817, F511_23961, F511_24000, F511_24053, F511_24054, F511_24063, F511_24092, F511_24161, F511_24221, F511_24326, F511_24620, F511_24747, F511_24758, F511_24775, F511_24796, F511_24814,
F511_24938, F511_24970, F511_25000, F511_25011, F511_25082, F511_25087, F511_25097, F511_25127, F511_25140, F511_25155, F511_25354, F511_25384, F511_25411, F511_25427, F511_25620, F511_25633, F511_25689, F511_25690, F511_25701, F511_25744, F511_25836, F511_25861, F511_25876, F511_25982, F511_25987,
F511_26106, F511_26247, F511_26295, F511_26362, F511_26417, F511_26457, F511_26501, F511_26529, F511_26530, F511_26531, F511_26628, F511_26637, F511_26643, F511_26680, F511_26787, F511_26825, F511_26852, F511_26878, F511_26984, F511_26985, F511_27054, F511_27098, F511_27132, F511_27266, F511_27292,
F511_27704, F511_27719, F511_27877, F511_27895, F511_27915, F511_27922, F511_27966, F511_27976, F511_28007, F511_28015, F511_28116, F511_28151, F511_28249, F511_28391, F511_28394, F511_28427, F511_28472, F511_28494, F511_28498, F511_28577, F511_28619, F511_28770, F511_28894, F511_28909, F511_28927,
F511_28974, F511_29011, F511_29012, F511_29076, F511_29170, F511_29255, F511_29256, F511_29316, F511_29333, F511_29350, F511_29400, F511_29429, F511_29518, F511_29561, F511_29655, F511_29659, F511_29750, F511_29782, F511_29883, F511_29943, F511_29973, F511_30004, F511_30161, F511_30314, F511_30374,
F511_30416, F511_30700, F511_30745, F511_30808, F511_30926, F511_30951, F511_31038, F511_31090, F511_31111, F511_31115, F511_31186, F511_31239, F511_31439, F511_31444, F511_31530, F511_31560, F511_31601, F511_31677, F511_31715, F511_31786, F511_31914, F511_31942, F511_31982, F511_32048, F511_32061,
F511_32066, F511_32124, F511_32143, F511_32258, F511_32281, F511_32349, F511_32364, F511_32395, F511_32401, F511_32439, F511_32473, F511_32481, F511_32489, F511_32490, F511_32563, F511_32581, F511_32584, F511_32608, F511_32700, F511_32803, F511_32870, F511_32940, F511_32968, F511_32989, F511_33042,
F511_33121, F511_33140, F511_33163, F511_33196, F511_33208, F511_33306, F511_33414, F511_33429, F511_33432, F511_33457, F511_33478, F511_33479, F511_33558, F511_33589, F511_33637, F511_33779, F511_33841, F511_33941, F511_33974, F511_34038, F511_34155, F511_34169, F511_34181, F511_34306, F511_34328,
F511_34329, F511_34330, F511_34394, F511_34399, F511_34504, F511_34505, F511_34552, F511_34596, F511_34628, F511_34637, F511_34641, F511_34666, F511_34675, F511_34728, F511_34740, F511_34798, F511_34857, F511_34886, F511_35017, F511_35049, F511_35107, F511_35125, F511_35278, F511_35304, F511_35316,
F511_35320, F511_35408, F511_35434, F511_35468, F511_35555, F511_35568, F511_35688, F511_35784, F511_35815, F511_35830, F511_35833, F511_35842, F511_35843, F511_35896, F511_35984, F511_36059, F511_36102, F511_36103, F511_36267, F511_36284, F511_36348, F511_36353, F511_36502, F511_36602, F511_36675,
F511_36676, F511_36737, F511_36771, F511_36797, F511_36842, F511_36867, F511_36872, F511_36936, F511_36965, F511_37224, F511_37243, F511_37327, F511_37449, F511_37599, F511_37629, F511_37641, F511_37706, F511_37742, F511_37979, F511_38020, F511_38094, F511_38124, F511_38126, F511_38246, F511_38361,
F511_38527, F511_38807, F511_38931, F511_38945, F511_38958, F511_39071, F511_39086, F511_39149, F511_39206, F511_39215, F511_39230, F511_39231, F511_39239, F511_39293, F511_39342, F511_39420, F511_39494, F511_39501, F511_39550, F511_39562, F511_39570, F511_39572, F511_39576, F511_39713, F511_40012,
F511_40036, F511_40051, F511_40054, F511_40149, F511_40221, F511_40267, F511_40432, F511_40457, F511_40465, F511_40721, F511_40735, F511_40845, F511_40854, F511_40886, F511_40911, F511_40936, F511_40984, F511_41035, F511_41087, F511_41297, F511_41314, F511_41336, F511_41371, F511_41419, F511_41469,
F511_41516, F511_41534, F511_41605, F511_41634, F511_41680, F511_41701, F511_41703, F511_41791, F511_41842, F511_41924, F511_42091, F511_42137, F511_42141, F511_42150, F511_42246, F511_42301, F511_42314, F511_42324, F511_42356, F511_42389, F511_42395, F511_42405, F511_42461, F511_42574, F511_42842,
F511_42859, F511_42952, F511_43000, F511_43040, F511_43052, F511_43053, F511_43166, F511_43167, F511_43249, F511_43354, F511_43409, F511_43415, F511_43416, F511_43444, F511_43529, F511_43662, F511_43683, F511_43714, F511_43809, F511_43863, F511_43913, F511_43943, F511_43951, F511_43958, F511_43969,
F511_44045, F511_44060, F511_44196, F511_44212, F511_44312, F511_44377, F511_44442, F511_44510, F511_44551, F511_44691, F511_44763, F511_44783, F511_44815, F511_44843, F511_44878, F511_44909, F511_44917, F511_44942, F511_45021, F511_45038, F511_45124, F511_45186, F511_45215, F511_45236, F511_45264,
F511_45347, F511_45378, F511_45380, F511_45406, F511_45408, F511_45443, F511_45527, F511_45659, F511_45661, F511_45729, F511_45766, F511_45778, F511_45795, F511_45868, F511_45870, F511_45908, F511_46093, F511_46111, F511_46112, F511_46183, F511_46206, F511_46236, F511_46264, F511_46282, F511_46407,
F511_46451, F511_46476, F511_46600, F511_46633, F511_46766, F511_46779, F511_46789, F511_46790, F511_46825, F511_46834, F511_46876, F511_46899, F511_46924, F511_46937, F511_46943, F511_46981, F511_47100, F511_47144, F511_47178, F511_47185, F511_47255, F511_47281, F511_47453, F511_47475, F511_47486,
F511_47552, F511_47586, F511_47631, F511_47662, F511_47671
